Citric acid cycle in Fusobacterium nucleatum subsp animalis 11 3 2
Subsystem of AGORA2 Fusobacterium nucleatum subsp animalis 11 3 2, a genome-scale metabolic model of Fusobacterium nucleatum subsp animalis 11 3 2, version 2.01. It holds 14 reactions and 12 genes.

reaction | equation | compartment | EC | gene rule | PMID
SUCD4: succinate dehyrdogenase | FADH2 + Ubiquinone-8 ⇌ FAD + Ubiquinol-8 | cytosol | 1.3.99.1 | - | -
ACONTa: aconitase (half-reaction A, Citrate hydro-lyase) | Citrate ⇌ cis-Aconitate + H2O | cytosol | 4.2.1.3 | unknown gene and (WP_008691744.1 or HMPREF0401_RS11030) | -
ACONTb: aconitase (half-reaction B, Isocitrate hydro-lyase) | cis-Aconitate + H2O ⇌ Isocitrate | cytosol | 4.2.1.3 | unknown gene and (HMPREF0401_RS11030 or WP_008691744.1) | -
ICDHy: Isocitrate Dehydrogenase (NADP) | Isocitrate + NADP+ → 2-Oxoglutarate + CO2 + NADPH | cytosol | 1.1.1.42 | - | -
CITL: Citrate Lyase | Citrate → Acetate + Oxaloacetate | cytosol | 4.1.3.6 | (HMPREF0401_RS03620 or HMPREF0401_RS04255) or (HMPREF0401_RS03615 or HMPREF0401_RS04250) or (HMPREF0401_RS04260 or HMPREF0401_RS03625) | -
CS: citrate synthase | Acetyl-CoA + H2O + Oxaloacetate → Citrate + CoA + H+ | cytosol | 2.3.3.1, 2.3.3.16, 2.3.3.3 | - | -
MDH: Malate Dehydrogenase | L-malate + NAD+ ⇌ H+ + NADH + Oxaloacetate | cytosol | 1.1.1.299, 1.1.1.37 | - | -
OAACLi: ITP oxaloacetate carboxy lyase adding ITP phosphoenolpyruvate forming, irreversible | ITP(3-) + Oxaloacetate → CO2 + IDP(3-) + Phosphoenolpyruvate | cytosol | - | HMPREF0401_RS08590 | -
PPCK: phosphoenolpyruvate carboxykinase | ATP + Oxaloacetate → ADP + CO2 + Phosphoenolpyruvate | cytosol | 4.1.1.49 | 457403.8.327_20.peg | -
FRD7: fumarate reductase | Fumarate + Ubiquinol-8 → Ubiquinone-8 + Succinate | cytosol | 1.3.99.1 | - | -
SUCD1: succinate dehydrogenase | FAD + Succinate ⇌ FADH2 + Fumarate | cytosol | 1.3.5.2 | HMPREF0401_RS01395 | -
FUM: Fumarase | Fumarate + H2O ⇌ L-malate | cytosol | 4.2.1.2 | - | -
ME1: malic enzyme (NAD) | L-malate + NAD+ → CO2 + NADH + Pyruvate | cytosol | 1.1.1.38 | HMPREF0401_RS08320 | -
SUCDi: succinate dehydrogenase (irreversible) | Ubiquinone-8 + Succinate → Fumarate + Ubiquinol-8 | cytosol | 1.3.5.2 | - | -

Genes: WP_008691744.1, HMPREF0401_RS11030, HMPREF0401_RS03620, HMPREF0401_RS04255, HMPREF0401_RS03615, HMPREF0401_RS04250, HMPREF0401_RS04260, HMPREF0401_RS03625, HMPREF0401_RS08320, HMPREF0401_RS08590, 457403.8.327_20.peg, HMPREF0401_RS01395